Organism: Methanosarcina spelaei. Proteins placed by automatic annotation (unreviewed entries).

Sub-pathway: L-homoserine from L-aspartate
Step 1 of 3: aspartate kinase (EC 2.7.2.4). Genes: ASJ81_13695 (A0A2A2HZ74)
  L-aspartate + ATP = 4-phospho-L-aspartate + ADP [RHEA:23776]

Sub-pathway: O-acetyl-L-homoserine from L-homoserine
Step 1 of 1: homoserine O-acetyltransferase (EC 2.3.1.31). Genes: metXA (ASJ81_19030, A0A2A2HUW1)
  L-homoserine + acetyl-CoA = O-acetyl-L-homoserine + CoA [RHEA:13701]

Not placed at a step:
Other members. Genes: ASJ81_08755 (A0A2A2HRD1), ASJ81_04775 (A0A2A2HUB8)

Pathway: L-methionine biosynthesis via de novo pathway (amino-acid biosynthesis) in Methanosarcina spelaei.
